L-tryptophan degradation via kynurenine pathway in Micromonospora nigra

Class: Amino-acid degradation. Proteins placed by automatic annotation (unreviewed entries).

Sub-pathway: L-kynurenine from L-tryptophan
Step 1 of 2: tryptophan 2,3-dioxygenase (EC 1.13.11.11). Genes: kynA (GA0070616_1395, A0A1C6RLK9)
  L-tryptophan + O2 = N-formyl-L-kynurenine [RHEA:24536]
